Organism: Trypanosoma conorhini. Proteins placed by automatic annotation (unreviewed entries).

Sub-pathway: carbamoyl phosphate from bicarbonate
Step 1 of 1: carbamoyl-phosphate synthase (glutamine-hydrolyzing) (EC 6.3.5.5); carbamoyl-phosphate synthase (ammonia) (EC 6.3.4.16). Genes: Tco025E_08531 (A0A3R7N7Q6)
  hydrogencarbonate + L-glutamine + 2 ATP + H2O = carbamoyl phosphate + L-glutamate + 2 ADP + phosphate + 2 H(+) [RHEA:18633]
  hydrogencarbonate + NH4(+) + 2 ATP = carbamoyl phosphate + 2 ADP + phosphate + 2 H(+) [RHEA:18029]

Pathway: L-arginine biosynthesis (amino-acid biosynthesis) in Trypanosoma conorhini.
